# Phenylalanine metabolism - Penicillium oxalicum
KEGG pathway pou00360
Organism: Penicillium oxalicum (Eukaryotes > Fungi > Ascomycetes > Eurotiomycetes)
The steps and any description are KEGG's general ones. This genome's genes are matched to them by orthology.
Only part of this genome's gene assignments is listed here.
Class: Metabolism > Amino acid metabolism

Reactions
- (3S)-3-Hydroxyadipyl-CoA => 3-Oxoadipyl-CoA. (3S)-3-Hydroxyadipyl-CoA + NAD+ <=> 3-Oxoadipyl-CoA + NADH + H+ (R06941, EC 1.1.1.157). Catalysed by 3-hydroxybutyryl-CoA dehydrogenase: POX_b02221.
- Phenylacetic acid => 2-Hydroxyphenylacetate. Phenylacetic acid + [Reduced NADPH---hemoprotein reductase] + Oxygen <=> 2-Hydroxyphenylacetate + [Oxidized NADPH---hemoprotein reductase] + H2O (R05487, EC 1.14.14.54). Catalysed by phenylacetate 2-hydroxylase: POX_a00016.
- Phenylpyruvate <=> L-Phenylalanine. L-Phenylalanine + 2-Oxoglutarate <=> Phenylpyruvate + L-Glutamate (R00694, EC 2.6.1.1, 2.6.1.5, 2.6.1.57, 2.6.1.9). Catalysed by histidinol-phosphate aminotransferase: POX_c03733; aromatic amino acid aminotransferase I / 2-aminoadipate transaminase: POX_a00237, POX_a01329; aspartate aminotransferase, cytoplasmic: POX_f07530, POX_f07855; aspartate aminotransferase, mitochondrial: POX_f08050.
- Phenylpyruvate => 2-Hydroxyphenylacetate. Phenylpyruvate + Oxygen <=> 2-Hydroxyphenylacetate + CO2 (R01372, EC 1.13.11.27). Catalysed by 4-hydroxyphenylpyruvate dioxygenase: POX_a00235, POX_a01067.
- 2-Phenylacetamide => Phenylacetic acid. 2-Phenylacetamide + H2O <=> Phenylacetic acid + Ammonia (R02540, EC 3.5.1.4). Catalysed by amidase: POX_a00601, POX_a01056, POX_b02240, POX_b02383, POX_b02934, POX_b03168, POX_d05536, POX_g08745.
- L-Phenylalanine => trans-Cinnamate. L-Phenylalanine <=> trans-Cinnamate + Ammonia (R00697, EC 4.3.1.24). Catalysed by phenylalanine ammonia-lyase: POX_c04347, POX_g09079.
- L-Phenylalanine => 2-Phenylacetamide. L-Phenylalanine + Oxygen <=> 2-Phenylacetamide + CO2 (R00698, EC 1.11.1.21). Catalysed by catalase-peroxidase: POX_d05548.
- L-Phenylalanine => Phenethylamine. L-Phenylalanine <=> Phenethylamine + CO2 (R00699, EC 4.1.1.28). Catalysed by aromatic-L-amino-acid/L-tryptophan decarboxylase: POX_f08340.
- Phenethylamine <=> Phenylacetaldehyde. Phenethylamine + Oxygen + H2O <=> Phenylacetaldehyde + Ammonia + Hydrogen peroxide (R02613, EC 1.4.3.21). Catalysed by primary-amine oxidase: POX_a00301, POX_c04084, POX_f08031, POX_f08379, POX_g08539.
